A KEGG organism pathway
Organism: Rhodocytophaga rosea (Prokaryotes > Bacteria > Bacteroidota > Rhodocytophaga)
Derived from the reference map by orthology, which does not show that the pathway is active here.

Reaction sequence 1:
1. L-Ornithine <=> L-Glutamate 5-semialdehyde. L-Ornithine + 2-Oxoglutarate <=> L-Glutamate 5-semialdehyde + L-Glutamate (R00667, EC 2.6.1.13). Catalysed by ornithine--oxo-acid transaminase: rocD (GXP67_06260).
2. L-Glutamate 5-semialdehyde <=> (S)-1-Pyrroline-5-carboxylate. L-Glutamate 5-semialdehyde <=> (S)-1-Pyrroline-5-carboxylate + H2O (R03314). Non-enzymatic.
3. (S)-1-Pyrroline-5-carboxylate <=> L-Proline. L-Proline + NAD+ <=> (S)-1-Pyrroline-5-carboxylate + NADH + H+ (R01248, EC 1.5.1.2). Catalysed by pyrroline-5-carboxylate reductase: proC (GXP67_32345). Alternatively: L-Proline + NADP+ <=> (S)-1-Pyrroline-5-carboxylate + NADPH + H+ (R01251, EC 1.5.1.2). Catalysed by pyrroline-5-carboxylate reductase: proC.
4. L-Proline => (S)-1-Pyrroline-5-carboxylate. L-Proline + Quinone <=> (S)-1-Pyrroline-5-carboxylate + Hydroquinone (R01253, EC 1.5.5.2). Catalysed by proline dehydrogenase: GXP67_17990.

Reaction sequence 2:
1. L-Glutamate => L-Glutamyl 5-phosphate. ATP + L-Glutamate <=> ADP + L-Glutamyl 5-phosphate (R00239, EC 2.7.2.11). Catalysed by glutamate 5-kinase: proB (GXP67_08625).
2. L-Glutamyl 5-phosphate => L-Glutamate 5-semialdehyde. L-Glutamate 5-semialdehyde + Orthophosphate + NADP+ <=> L-Glutamyl 5-phosphate + NADPH + H+ (R03313, EC 1.2.1.41). Catalysed by glutamate-5-semialdehyde dehydrogenase: GXP67_08620.
3. L-Glutamate 5-semialdehyde <=> (S)-1-Pyrroline-5-carboxylate. L-Glutamate 5-semialdehyde <=> (S)-1-Pyrroline-5-carboxylate + H2O (R03314). Non-enzymatic.
4. (S)-1-Pyrroline-5-carboxylate <=> L-Proline. Reaction R01251 (proC), as in step 3 of reaction sequence 1.

Reaction sequence 3 (genes listed for only part of it):
1. L-Arginine => Agmatine. L-Arginine <=> Agmatine + CO2 (R00566, EC 4.1.1.19). Catalysed by arginine decarboxylase: GXP67_22450.
2. Agmatine => Putrescine. Reaction R01157. No gene is listed for this step.
3. New starting compound: S-Adenosyl-L-methionine => S-Adenosylmethioninamine. Reaction R00178. No gene is listed for this step.
4. S-Adenosylmethioninamine + Putrescine => Spermidine. S-Adenosylmethioninamine + Putrescine <=> 5'-Methylthioadenosine + Spermidine (R01920, EC 2.5.1.16). Catalysed by spermidine synthase: GXP67_28645.

Further reactions:
- N-Acetylputrescine => N4-Acetylaminobutanal. N-Acetylputrescine + H2O + Oxygen <=> N4-Acetylaminobutanal + Ammonia + Hydrogen peroxide (R04025, EC 1.4.3.4). Catalysed by monoamine oxidase: GXP67_18965, GXP67_21255, GXP67_28965, GXP67_35055.
- L-Glutamate 5-semialdehyde => L-Glutamate. L-Glutamate 5-semialdehyde + NADP+ + H2O <=> L-Glutamate + NADPH + H+ (R13148, EC 1.2.1.88). Catalysed by 1-pyrroline-5-carboxylate dehydrogenase: pruA (GXP67_30060).
- 4-Guanidinobutanamide => 4-Guanidinobutanoate. 4-Guanidinobutanamide + H2O <=> 4-Guanidinobutanoate + Ammonia (R03180, EC 3.5.1.4). Catalysed by amidase: GXP67_32180.
- Agmatine => N-Carbamoylputrescine. Agmatine + H2O <=> N-Carbamoylputrescine + Ammonia (R01416, EC 3.5.3.12). Catalysed by agmatine deiminase: GXP67_25235.
- N-Carbamoylputrescine => Putrescine. N-Carbamoylputrescine + H2O <=> Putrescine + CO2 + Ammonia (R01152, EC 3.5.1.53). Catalysed by N-carbamoylputrescine amidase: GXP67_25240.
- Creatinine <=> Creatine. Creatinine + H2O <=> Creatine (R01884, EC 3.5.2.10). Catalysed by creatinine amidohydrolase: GXP67_21605.
- L-Glutamate 5-semialdehyde => L-Glutamate. L-Glutamate 5-semialdehyde + NAD+ + H2O <=> L-Glutamate + NADH + H+ (R00245, EC 1.2.1.88). Catalysed by 1-pyrroline-5-carboxylate dehydrogenase: pruA.
- (S)-1-Pyrroline-5-carboxylate => L-Glutamate. (S)-1-Pyrroline-5-carboxylate + NAD+ + 2 H2O <=> L-Glutamate + NADH + H+ (R00707, EC 1.2.1.88). Catalysed by 1-pyrroline-5-carboxylate dehydrogenase: pruA.
- L-1-Pyrroline-3-hydroxy-5-carboxylate => Hydroxyproline. Hydroxyproline + NAD+ <=> L-1-Pyrroline-3-hydroxy-5-carboxylate + NADH + H+ (R03291, EC 1.5.1.2). Catalysed by pyrroline-5-carboxylate reductase: proC.
- L-1-Pyrroline-3-hydroxy-5-carboxylate => Hydroxyproline. Hydroxyproline + NADP+ <=> L-1-Pyrroline-3-hydroxy-5-carboxylate + NADPH + H+ (R03293, EC 1.5.1.2). Catalysed by pyrroline-5-carboxylate reductase: proC.
- L-4-Hydroxyglutamate semialdehyde => L-erythro-4-Hydroxyglutamate. L-erythro-4-Hydroxyglutamate + NADH + H+ <=> L-4-Hydroxyglutamate semialdehyde + NAD+ + H2O (R05051, EC 1.2.1.88). Catalysed by 1-pyrroline-5-carboxylate dehydrogenase: pruA.
- L-erythro-4-Hydroxyglutamate => (4R)-4-Hydroxy-2-oxoglutarate. L-erythro-4-Hydroxyglutamate + 2-Oxoglutarate <=> (4R)-4-Hydroxy-2-oxoglutarate + L-Glutamate (R05052, EC 2.6.1.1). Catalysed by aspartate aminotransferase: GXP67_09455.
- L-1-Pyrroline-3-hydroxy-5-carboxylate => L-erythro-4-Hydroxyglutamate. L-1-Pyrroline-3-hydroxy-5-carboxylate + NAD+ + 2 H2O <=> L-erythro-4-Hydroxyglutamate + NADH + H+ (R04444, EC 1.2.1.88). Catalysed by 1-pyrroline-5-carboxylate dehydrogenase: pruA.
- L-1-Pyrroline-3-hydroxy-5-carboxylate => L-erythro-4-Hydroxyglutamate. L-1-Pyrroline-3-hydroxy-5-carboxylate + NADP+ + 2 H2O <=> L-erythro-4-Hydroxyglutamate + NADPH + H+ (R04445, EC 1.2.1.88). Catalysed by 1-pyrroline-5-carboxylate dehydrogenase: pruA.
- Peptide => L-Proline. Peptide + H2O <=> L-Proline + Peptide (R00135, EC 3.4.11.5). Catalysed by proline iminopeptidase: GXP67_35310.

Name of this pathway: Arginine and proline metabolism - Rhodocytophaga rosea
KEGG pathway rhoz00330
Class: Metabolism > Amino acid metabolism

Modules complete in this genome:
- Proline biosynthesis, glutamate => proline (M00015)
- Proline degradation, proline => glutamate (M00970)
- Proline metabolism (M00972)
